MapMan bin: Vesicle trafficking > exocytic trafficking > secretory vesicle trafficking > ECHIDNA-YIP trafficking complex > component YIP4
Species: Beta vulgaris subsp. vulgaris
Database: MapMan bin assignment (MapMan store resource 534)
Identifier: 22.4.3.2.2
Parent bin: Vesicle trafficking > exocytic trafficking > secretory vesicle trafficking > ECHIDNA-YIP trafficking complex

Genes assigned to this bin (1):
- bv8_189310_cych
